One subsystem of EMBL GEMs Andreprevotia chitinilytica DSM 18519, a genome-scale metabolic model of Andreprevotia chitinilytica DSM 18519: 4 reactions and 4 genes.
The model file names no subsystems; reactions are grouped by the subsystem or pathway that their identifiers have in BiGG, VMH, KEGG or MetaCyc, so a group may be only a fragment of its pathway.

- H2O + Trans-2-Methylbut-2-enoyl-CoA <=> (S)-3-Hydroxy-2-methylbutyryl-CoA in the cytosol. 2 Methylprop 2 enoyl CoA  2 Methylbut 2 enoyl CoA (EC 4.2.1.17), encoded by WP_035053053.1.
- Nicotinamide adenine dinucleotide + (S)-3-Hydroxy-2-methylbutyryl-CoA <=> H+ + Nicotinamide adenine dinucleotide - reduced + 2-Methyl-3-acetoacetyl-CoA in the cytosol. 3 hydroxyacyl CoA dehydrogenase  2 Methylacetoacetyl CoA (EC 1.1.1.35), encoded by WP_035055200.1.
- Coenzyme A + 2-Methyl-3-acetoacetyl-CoA => Acetyl-CoA + Propanoyl-CoA in the cytosol. 2-Methylacetyl-CoA thiolase (EC 2.3.1.9), encoded by WP_035052863.1 or WP_035055202.1.
- (S)-3-Methyl-2-oxopentanoate + Coenzyme A + Nicotinamide adenine dinucleotide => CO2 + Nicotinamide adenine dinucleotide - reduced + 2-Methylbutanoyl-CoA in the cytosol. 2-oxoisovalerate dehydrogenase (acylating; 3-methyl-2-oxopentanoate) (EC 1.2.1.25), no gene assigned.

Subsystem: Valine, leucine and isoleucine degradation